Organism: Anaerotignum faecicola. Proteins placed by automatic annotation (unreviewed entries).

Sub-pathway: L-threonine from L-aspartate
Step 1 of 5: aspartate kinase (EC 2.7.2.4). Genes: KGMB03357_00270 (A0A401LA22), KGMB03357_06160 (A0A401LC43)
  L-aspartate + ATP = 4-phospho-L-aspartate + ADP [RHEA:23776]
Step 2 of 5: aspartate-semialdehyde dehydrogenase (EC 1.2.1.11). Genes: asd (KGMB03357_00950, A0A401LAB9)
  L-aspartate 4-semialdehyde + phosphate + NADP(+) = 4-phospho-L-aspartate + NADPH + H(+) [RHEA:24284]
Step 3 of 5: homoserine dehydrogenase (EC 1.1.1.3). Genes: KGMB03357_13940 (A0A401LDX8)
  L-homoserine + NADP(+) = L-aspartate 4-semialdehyde + NADPH + H(+) [RHEA:15761]
Step 4 of 5: homoserine kinase (EC 2.7.1.39). Genes: thrB (KGMB03357_06170, A0A401LBM8)
  L-homoserine + ATP = O-phospho-L-homoserine + ADP + H(+) [RHEA:13985]

Pathway: L-threonine biosynthesis (amino-acid biosynthesis) in Anaerotignum faecicola.
